# Protein homeostasis > ubiquitin-proteasome system > 26S proteasome > regulation

Organism: Anthoceros agrestis
Source: MapMan bin assignment (PLAZA 5.0)

Protein homeostasis > ubiquitin-proteasome system > 26S proteasome > regulation > regulatory protein (PTRE1) (1):
- AagrBONN_evm.TU.Sc2ySwM_344.2315

Identifier: 19.2.5.3
Parent bin: Protein homeostasis > ubiquitin-proteasome system > 26S proteasome
Child terms with annotated genes: Protein homeostasis > ubiquitin-proteasome system > 26S proteasome > regulation > regulatory protein (PTRE1) (1)
